Riboflavin biosynthesis in Haloferax mucosum ATCC BAA-1512

Class: Cofactor biosynthesis. Proteins placed by automatic annotation (unreviewed entries).

Sub-pathway: 2-hydroxy-3-oxobutyl phosphate from D-ribulose 5-phosphate
Step 1 of 1: 3,4-dihydroxy-2-butanone-4-phosphate synthase (EC 4.1.99.12). Genes: C440_07727 (M0IGH5)
  D-ribulose 5-phosphate = (2S)-2-hydroxy-3-oxobutyl phosphate + formate + H(+) [RHEA:18457]

Sub-pathway: riboflavin from 2-hydroxy-3-oxobutyl phosphate and 5-amino-6-(D-ribitylamino)uracil
Step 1 of 2: 6,7-dimethyl-8-ribityllumazine synthase (EC 2.5.1.78). Genes: ribH (C440_14829, M0I6Y0)
  (2S)-2-hydroxy-3-oxobutyl phosphate + 5-amino-6-(D-ribitylamino)uracil = 6,7-dimethyl-8-(1-D-ribityl)lumazine + phosphate + 2 H2O + H(+) [RHEA:26152]

Not placed at a step:
Member: 2,5-diamino-6-(ribosylamino)-4(3H)-pyrimidinone 5'-phosphate reductase (EC 1.1.1.302). Genes: C440_12929 (M0I5B9)
  2,5-diamino-6-(1-D-ribitylamino)pyrimidin-4(3H)-one 5'-phosphate + NADP(+) = 2,5-diamino-6-(1-D-ribosylamino)pyrimidin-4(3H)-one 5'-phosphate + NADPH + H(+) [RHEA:27278]
  2,5-diamino-6-(1-D-ribitylamino)pyrimidin-4(3H)-one 5'-phosphate + NAD(+) = 2,5-diamino-6-(1-D-ribosylamino)pyrimidin-4(3H)-one 5'-phosphate + NADH + H(+) [RHEA:27274]
